Organism: Novipirellula galeiformis. Proteins placed by automatic annotation (unreviewed entries).

Sub-pathway: XMP from IMP
Step 1 of 1: IMP dehydrogenase (EC 1.1.1.205). Genes: guaB (Pla52o_31050, A0A5C6CE65)
  IMP + NAD(+) + H2O = XMP + NADH + H(+) [RHEA:11708]

Pathway: XMP biosynthesis via de novo pathway (purine metabolism) in Novipirellula galeiformis.
